# Carbohydrate metabolism > nucleotide sugar biosynthesis > UDP-L-arabinose biosynthesis > salvage biosynthesis

Organism: Triticum aestivum
Source: MapMan bin assignment (PLAZA 5.0)

Carbohydrate metabolism > nucleotide sugar biosynthesis > UDP-L-arabinose biosynthesis > salvage biosynthesis > L-arabinose kinase (6):
- LOC123132207 (L-arabinokinase)
- LOC123136248 (L-arabinokinase)
- LOC123143751 (L-arabinokinase)
- LOC123148621 (L-arabinokinase)
- LOC123157304 (L-arabinokinase)
- LOC123165030 (L-arabinokinase)

Identifier: 3.13.7.2
Parent bin: Carbohydrate metabolism > nucleotide sugar biosynthesis > UDP-L-arabinose biosynthesis
Child terms with annotated genes: Carbohydrate metabolism > nucleotide sugar biosynthesis > UDP-L-arabinose biosynthesis > salvage biosynthesis > L-arabinose kinase (6)
